Organism: Kineobactrum salinum. Proteins placed by automatic annotation (unreviewed entries).

Other members. Genes: efp (G3T16_10700, A0A6C0U1P3)

Pathway: polypeptide chain elongation (protein biosynthesis) in Kineobactrum salinum.
